PpGpp biosynthesis in Kangiella koreensis DSM 16069

Class: Purine metabolism. Proteins placed by automatic annotation (unreviewed entries).

Sub-pathway: ppGpp from GDP
Step 1 of 1: guanosine-3',5'-bis(diphosphate) 3'-diphosphatase (EC 3.1.7.2). Genes: Kkor_2427 (C7R946)
  guanosine 3',5'-bis(diphosphate) + H2O = GDP + diphosphate + H(+) [RHEA:14253]
